# Vesicle trafficking > ER export trafficking > vesicle tethering > TRAPP-I tethering complex > component TRAPPC2/TRS20

Organism: Micromonas commoda
Source: MapMan bin assignment (PLAZA 5.0)

Genes assigned to this bin (1):
- MCO03G231

Identifier: 22.1.3.1.2
Parent bin: Vesicle trafficking > ER export trafficking > vesicle tethering > TRAPP-I tethering complex
